AGORA2 Stenotrophomonas maltophilia ATCC 19867: Pyrimidine synthesis
Organism: Stenotrophomonas maltophilia ATCC 19867
9 reactions and 17 genes.

1. Carbamoyl-Phosphate Synthase (Glutamine-Hydrolysing), EC 6.3.5.5
   2 ATP + L-glutamine + H2O + Bicarbonate -> 2 ADP + Carbamoyl phosphate + L-glutamate + 2 H+ + phosphate  (cytosol)
   Genes: 1279018.3.1122_4.peg or 1279018.3.1123_1.peg

2. aspartate carbamoyltransferase, EC 2.1.3.2
   L-aspartate + Carbamoyl phosphate -> N-Carbamoyl-L-aspartate + H+ + phosphate  (cytosol)
   Genes: 1279018.3.3703_5.peg

3. Dihydroorotase, EC 3.5.2.3
   (S)-dihydroorotate + H2O <-> N-Carbamoyl-L-aspartate + H+  (cytosol)
   Genes: 1279018.3.1855_6.peg

4. CTP Synthase (Glutamine), EC 6.3.4.2
   ATP + L-glutamine + H2O + UTP -> ADP + CTP + L-glutamate + 2 H+ + phosphate  (cytosol)
   Genes: 1279018.3.3128_19.peg

5. dihydoorotic acid dehydrogenase (quinone8), EC 1.3.5.2
   (S)-dihydroorotate + Ubiquinone-8 -> Orotate + Ubiquinol-8  (cytosol)
   Genes: 1279018.3.1022_7.peg

6. Orotidine-5-phosphate pyrophosphate phosphoribosyltransferase, EC 2.4.2.10
   Orotate + 5-Phospho-alpha-D-ribose 1-diphosphate -> Orotidine 5-phosphate + Diphosphate  (cytosol)
   Genes: 1279018.3.256_13.peg

7. Orotidine-5-Phosphate Decarboxylase, EC 4.1.1.23
   H+ + Orotidine 5-phosphate -> CO2 + UMP  (cytosol)
   Genes: 1279018.3.3875_14.peg

8. dihydroorotic acid (menaquinone-8), EC 1.3.5.2
   (S)-dihydroorotate + Menaquinone 8 -> Menaquinol 8 + Orotate  (cytosol)
   Genes: 1279018.3.1022_7.peg

9. yUMP synthetase, EC 4.2.1.70
   alpha-D-Ribose 5-phosphate + uracil <-> H2O + Pseudouridine 5-phosphate  (cytosol)
   Genes: (truB and truA) or (G370_RS0104665 and G370_RS0109850 and (WP_032955256.1 or rluD) and G370_RS0112655 and G370_RS0109920 and G370_RS0117085)

Genes: 1279018.3.3703_5.peg, 1279018.3.1122_4.peg, 1279018.3.1123_1.peg, 1279018.3.3128_19.peg, 1279018.3.1022_7.peg, 1279018.3.1855_6.peg, 1279018.3.3875_14.peg, 1279018.3.256_13.peg, truB, truA, G370_RS0104665, G370_RS0109850, WP_032955256.1, rluD, G370_RS0112655, G370_RS0109920, G370_RS0117085